Glycolysis in Hapsidospora chrysogenum ATCC 11550

Class: Carbohydrate degradation. Proteins placed by automatic annotation (unreviewed entries).

Sub-pathway: D-glyceraldehyde 3-phosphate and glycerone phosphate from D-glucose
Step 1 of 4: hexokinase (EC 2.7.1.1). Genes: ACRE_062720 (A0A086T0T3)
  a D-hexose + ATP = a D-hexose 6-phosphate + ADP + H(+) [RHEA:22740]
  D-fructose + ATP = D-fructose 6-phosphate + ADP + H(+) [RHEA:16125]
Step 2 of 4: glucose-6-phosphate isomerase (EC 5.3.1.9). Genes: pgi (ACRE_062260, A0A086T104)
  alpha-D-glucose 6-phosphate = beta-D-fructose 6-phosphate [RHEA:11816]
Step 3 of 4: 6-phosphofructokinase (EC 2.7.1.11). Genes: ACRE_083010 (A0A086SV61)
  beta-D-fructose 6-phosphate + ATP = beta-D-fructose 1,6-bisphosphate + ADP + H(+) [RHEA:16109]
Step 4 of 4: fructose-bisphosphate aldolase (EC 4.1.2.13). Genes: ACRE_064360 (A0A086T0G4), ACRE_049340 (A0A086T4L6)
  beta-D-fructose 1,6-bisphosphate = D-glyceraldehyde 3-phosphate + dihydroxyacetone phosphate [RHEA:14729]

Sub-pathway: D-glyceraldehyde 3-phosphate from glycerone phosphate
Step 1 of 1: triose-phosphate isomerase (EC 5.3.1.1). Genes: ACRE_060830 (A0A086T1D6), ACRE_001000 (A0A086TI94)
  D-glyceraldehyde 3-phosphate = dihydroxyacetone phosphate [RHEA:18585]

Sub-pathway: pyruvate from D-glyceraldehyde 3-phosphate
Step 1 of 5: glyceraldehyde-3-phosphate dehydrogenase (phosphorylating) (EC 1.2.1.12); glyceraldehyde-3-phosphate dehydrogenase (NAD(P)(+)) (phosphorylating) (EC 1.2.1.59). Genes: ACRE_019650 (A0A086TCP9)
  D-glyceraldehyde 3-phosphate + phosphate + NAD(+) = (2R)-3-phospho-glyceroyl phosphate + NADH + H(+) [RHEA:10300]
Step 3 of 5: phosphoglycerate mutase (2,3-diphosphoglycerate-dependent) (EC 5.4.2.11); phosphoglycerate mutase (2,3-diphosphoglycerate-independent) (EC 5.4.2.12). Genes: ACRE_002820 (A0A086TI43)
  (2R)-2-phosphoglycerate = (2R)-3-phosphoglycerate [RHEA:15901]
Step 4 of 5: phosphopyruvate hydratase (EC 4.2.1.11). Genes: ACRE_064330 (A0A086T0E7)
  (2R)-2-phosphoglycerate = phosphoenolpyruvate + H2O [RHEA:10164]
Step 5 of 5: pyruvate kinase (EC 2.7.1.40). Genes: ACRE_082750 (A0A086SV92)
  pyruvate + ATP = phosphoenolpyruvate + ADP + H(+) [RHEA:18157]

Not placed at a step:
Other members. Genes: ACRE_028030 (A0A086TAG1), ACRE_021660 (A0A086TCE3), ACRE_013260 (A0A086TEB3)
